MapMan bin: Chromatin organisation > post-translational histone modification > PRC1 bifunctional histone ubiquitination and methylation reader complex > core components > modification writer component BMI1
Species: Secale cereale
Database: MapMan bin assignment (PLAZA 5.0)
Identifier: 12.3.6.1.1
Parent bin: Chromatin organisation > post-translational histone modification > PRC1 bifunctional histone ubiquitination and methylation reader complex > core components

Genes assigned to this bin (5):
- GWHGASIY024607
- GWHGASIY028141
- GWHGASIY028170
- GWHGASIY028823
- GWHGASIY029140
